Pathway: Carbon fixation pathways in prokaryotes - Hypericibacter adhaerens
KEGG pathway hadh00720
Organism: Hypericibacter adhaerens (Prokaryotes > Bacteria > Alphaproteobacteria > Hypericibacter)
Genes are placed on KEGG's reference pathway by orthology. The organism may not use every step.
Class: Metabolism > Energy metabolism

[Phosphate acetyltransferase-acetate kinase pathway, acetyl-CoA => acetate (module M00579, complete in this genome)]
(1) Acetyl-CoA <=> Acetyl phosphate. Acetyl-CoA + Orthophosphate <=> CoA + Acetyl phosphate (R00230, EC 2.3.1.8). Catalysed by phosphate acetyltransferase: FRZ61_08760.
(2) Acetyl phosphate <=> Acetate. ATP + Acetate <=> ADP + Acetyl phosphate (R00315, EC 2.7.2.1). Catalysed by acetate kinase: ackA (FRZ61_08730), ackA (FRZ61_11830).

[3-Hydroxypropionate bi-cycle (module M00376, partly present)]
(1) Acetyl-CoA => Malonyl-CoA. ATP + Acetyl-CoA + HCO3- <=> ADP + Orthophosphate + Malonyl-CoA (R00742, EC 6.4.1.2). Catalysed by acetyl-CoA carboxylase, biotin carboxylase subunit: FRZ61_14300; acetyl-CoA carboxylase carboxyl transferase subunit alpha: accA (FRZ61_42470); acetyl-CoA carboxylase carboxyl transferase subunit beta: accD (FRZ61_01980); acetyl-CoA carboxylase biotin carboxyl carrier protein: FRZ61_06630, accB (FRZ61_14310).
(2) Malonyl-CoA => 3-Oxopropanoate. Reaction R00740. No gene is listed for this step.
(3) 3-Oxopropanoate => 3-Hydroxypropanoate. Reaction R09289. No gene is listed for this step.
(4) 3-Hydroxypropanoate => 3-Hydroxypropionyl-CoA. Reaction R09286. No gene is listed for this step.
(5) 3-Hydroxypropionyl-CoA => Propenoyl-CoA. Reaction R03045. No gene is listed for this step.
(6) Propenoyl-CoA => Propanoyl-CoA. Reaction R00919. No gene is listed for this step.
(7) Propanoyl-CoA => (S)-Methylmalonyl-CoA. Reaction R01859. No gene is listed for this step.
(8) (S)-Methylmalonyl-CoA => (R)-Methylmalonyl-CoA. (R)-Methylmalonyl-CoA <=> (S)-Methylmalonyl-CoA (R02765, EC 5.1.99.1). Catalysed by methylmalonyl-CoA/ethylmalonyl-CoA epimerase: FRZ61_22820.
(9) (R)-Methylmalonyl-CoA <=> Succinyl-CoA (R00833, EC 5.4.99.2). Catalysed by methylmalonyl-CoA mutase: mcmA (FRZ61_42810).
(10) Succinyl-CoA => Succinate. Reaction R00406. No gene is listed for this step.
(11) Succinate <=> Fumarate. Quinone + Succinate <=> Hydroquinone + Fumarate (R02164, EC 1.3.5.1). Catalysed by succinate dehydrogenase flavoprotein subunit: sdhA (FRZ61_47190); succinate dehydrogenase iron-sulfur subunit: sdhB (FRZ61_47140); succinate dehydrogenase cytochrome b subunit: sdhC (FRZ61_47210); succinate dehydrogenase membrane anchor subunit: sdhD (FRZ61_47200).
(12) Fumarate <=> (S)-Malate. (S)-Malate <=> Fumarate + H2O (R01082, EC 4.2.1.2). Catalysed by fumarate hydratase, class II: fumC (FRZ61_12030).
(13) (S)-Malate => L-Malyl-CoA. Reaction R00406. No gene is listed for this step.
(14) L-Malyl-CoA <=> Acetyl-CoA + Glyoxylate (R00473, EC 4.1.3.24). Catalysed by malyl-CoA/(S)-citramalyl-CoA lyase: FRZ61_42590, FRZ61_45950.
(15) From the product of step 6: Propanoyl-CoA => L-erythro-3-Methylmalyl-CoA. Propanoyl-CoA + Glyoxylate <=> L-erythro-3-Methylmalyl-CoA (R00934, EC 4.1.3.24). Catalysed by malyl-CoA/(S)-citramalyl-CoA lyase: FRZ61_42590, FRZ61_45950.
(16) L-erythro-3-Methylmalyl-CoA => 2-Methylfumaryl-CoA. L-erythro-3-Methylmalyl-CoA <=> 2-Methylfumaryl-CoA + H2O (R05076, EC 4.2.1.148). Catalysed by 2-methylfumaryl-CoA hydratase: mch (FRZ61_47240).
(17) 2-Methylfumaryl-CoA <=> 3-Methylfumaryl-CoA (R09283, EC 5.4.1.3). Catalysed by 2-methylfumaryl-CoA isomerase: FRZ61_46020.
(18) 3-Methylfumaryl-CoA => (3S)-Citramalyl-CoA. 3-Methylfumaryl-CoA + H2O <=> (3S)-Citramalyl-CoA (R09282, EC 4.2.1.153). Catalysed by 3-methylfumaryl-CoA hydratase: FRZ61_08610.
(19) (3S)-Citramalyl-CoA <=> Acetyl-CoA + Pyruvate (R00237, EC 4.1.3.25). Catalysed by malyl-CoA/(S)-citramalyl-CoA lyase: FRZ61_42590, FRZ61_45950.

[Reductive citrate cycle (Arnon-Buchanan cycle) (module M00173, partly present)]
(1) Acetyl-CoA => Pyruvate. Reaction R01196 or R10866. No gene is listed for this step.
(2) Pyruvate => Phosphoenolpyruvate. ATP + Pyruvate + H2O <=> AMP + Phosphoenolpyruvate + Orthophosphate (R00199, EC 2.7.9.2). Catalysed by pyruvate, water dikinase: FRZ61_46360, FRZ61_46370. Alternatively: ATP + Pyruvate + Orthophosphate <=> AMP + Phosphoenolpyruvate + Diphosphate (R00206, EC 2.7.9.1). Catalysed by pyruvate, orthophosphate dikinase: FRZ61_12350, FRZ61_13140.
(3) Phosphoenolpyruvate => Oxaloacetate. Orthophosphate + Oxaloacetate <=> H2O + Phosphoenolpyruvate + CO2 (R00345, EC 4.1.1.31). Catalysed by phosphoenolpyruvate carboxylase: FRZ61_24870.
(4) Oxaloacetate => (S)-Malate. (S)-Malate + NAD+ <=> Oxaloacetate + NADH + H+ (R00342, EC 1.1.1.37). Catalysed by malate dehydrogenase: mdh (FRZ61_43700), mdh (FRZ61_47080).
(5) (S)-Malate <=> Fumarate. Reaction R01082 (fumC), as in step 12 of module M00376.
(6) Fumarate <=> Succinate. Reaction R02164 (sdhA, sdhB, sdhC, sdhD), as in step 11 of module M00376.
(7) Succinate => Succinyl-CoA. ATP + Succinate + CoA <=> ADP + Orthophosphate + Succinyl-CoA (R00405, EC 6.2.1.5). Catalysed by succinyl-CoA synthetase alpha subunit: FRZ61_47060, FRZ61_51970; succinyl-CoA synthetase beta subunit: sucC (FRZ61_47070), sucC (FRZ61_51960).
(8) Succinyl-CoA => 2-Oxoglutarate. Reaction R01197. No gene is listed for this step.
(9) 2-Oxoglutarate => Isocitrate. Isocitrate + NADP+ <=> 2-Oxoglutarate + CO2 + NADPH + H+ (R00267, EC 1.1.1.42). Catalysed by isocitrate dehydrogenase: FRZ61_34300.
(10) Isocitrate => cis-Aconitate. Isocitrate <=> cis-Aconitate + H2O (R01900, EC 4.2.1.3). Catalysed by aconitate hydratase A / 2-methylisocitrate dehydratase: FRZ61_48800.
(11) cis-Aconitate => Citrate. Citrate <=> cis-Aconitate + H2O (R01325, EC 4.2.1.3). Catalysed by aconitate hydratase A / 2-methylisocitrate dehydratase: FRZ61_48800.
(12) Citrate => (3S)-Citryl-CoA. Reaction R01322. No gene is listed for this step.
(13) (3S)-Citryl-CoA => Oxaloacetate + Acetyl-CoA. Reaction R00354. No gene is listed for this step.

[Further reactions]
* Acetoacetyl-CoA => Acetyl-CoA. 2 Acetyl-CoA <=> CoA + Acetoacetyl-CoA (R00238, EC 2.3.1.9). Catalysed by acetyl-CoA C-acetyltransferase: thlA (FRZ61_06310), FRZ61_17720, yfcY (FRZ61_40530), atoB (FRZ61_44710), FRZ61_51360.
* Formate + Tetrahydrofolate => 10-Formyltetrahydrofolate. Tetrahydrofolate + Formate + ATP <=> ADP + Orthophosphate + 10-Formyltetrahydrofolate (R00943, EC 6.3.4.3). Catalysed by formate--tetrahydrofolate ligase: fhs (FRZ61_17280).
* 10-Formyltetrahydrofolate => 5,10-Methenyltetrahydrofolate. 5,10-Methenyltetrahydrofolate + H2O <=> 10-Formyltetrahydrofolate + H+ (R01655, EC 3.5.4.9). Catalysed by methylenetetrahydrofolate dehydrogenase (NADP+) / methenyltetrahydrofolate cyclohydrolase: folD (FRZ61_48970).
* 5,10-Methenyltetrahydrofolate => 5,10-Methylenetetrahydrofolate. 5,10-Methylenetetrahydrofolate + NADP+ <=> 5,10-Methenyltetrahydrofolate + NADPH (R01220, EC 1.5.1.5). Catalysed by methylenetetrahydrofolate dehydrogenase (NADP+) / methenyltetrahydrofolate cyclohydrolase: folD.
* 5,10-Methylenetetrahydrofolate => 5-Methyltetrahydrofolate. 5-Methyltetrahydrofolate + NAD+ <=> 5,10-Methylenetetrahydrofolate + NADH + H+ (R07168, EC 1.5.1.54). Catalysed by methylenetetrahydrofolate reductase (NADH): FRZ61_23210, FRZ61_46430.
* Acetate => Acetyl-CoA. ATP + Acetate + CoA <=> AMP + Diphosphate + Acetyl-CoA (R00235, EC 6.2.1.1). Catalysed by acetyl-CoA synthetase: acsA (FRZ61_51600).

[Modules complete in this genome]
* Phosphate acetyltransferase-acetate kinase pathway, acetyl-CoA => acetate (M00579)
